Pathway: Valine, leucine and isoleucine biosynthesis - Agreia sp. COWG
KEGG pathway agx00290
Organism: Agreia sp. COWG (Prokaryotes > Bacteria > Actinomycetota > Agreia)
The steps and any description are KEGG's general ones. This genome's genes are matched to them by orthology.
Class: Metabolism > Amino acid metabolism

[Valine/isoleucine biosynthesis, pyruvate => valine / 2-oxobutanoate => isoleucine (module M00019, complete in this genome)]
(1) Pyruvate => (S)-2-Acetolactate. (S)-2-Acetolactate + CO2 <=> 2 Pyruvate (R00226, EC 2.2.1.6). Catalysed by acetolactate synthase I/II/III large subunit: ilvB (AGREI_0897); acetolactate synthase I/III small subunit: ilvH (AGREI_0898).
(2) (S)-2-Acetolactate <=> 3-Hydroxy-3-methyl-2-oxobutanoic acid (R05071, EC 1.1.1.86). Catalysed by ketol-acid reductoisomerase: ilvC (AGREI_0899).
(3) 3-Hydroxy-3-methyl-2-oxobutanoic acid <=> (R)-2,3-Dihydroxy-3-methylbutanoate. (R)-2,3-Dihydroxy-3-methylbutanoate + NADP+ <=> 3-Hydroxy-3-methyl-2-oxobutanoic acid + NADPH + H+ (R04440, EC 1.1.1.86). Catalysed by ketol-acid reductoisomerase: ilvC.
* Alternative to steps 2-3: (S)-2-Acetolactate => (R)-2,3-Dihydroxy-3-methylbutanoate. (R)-2,3-Dihydroxy-3-methylbutanoate + NADP+ <=> (S)-2-Acetolactate + NADPH + H+ (R04439, EC 1.1.1.86). Catalysed by ketol-acid reductoisomerase: ilvC.
(4) (R)-2,3-Dihydroxy-3-methylbutanoate => 3-Methyl-2-oxobutanoic acid. (R)-2,3-Dihydroxy-3-methylbutanoate <=> 3-Methyl-2-oxobutanoic acid + H2O (R04441, EC 4.2.1.9). Catalysed by dihydroxy-acid dehydratase: ilvD (AGREI_0896), ilvD (AGREI_P0078).
(5) 3-Methyl-2-oxobutanoic acid => L-Valine. L-Valine + 2-Oxoglutarate <=> 3-Methyl-2-oxobutanoic acid + L-Glutamate (R01214, EC 2.6.1.42). Catalysed by branched-chain amino acid aminotransferase: ilvE (AGREI_0912).
(6) New starting compound: 2-Oxobutanoate => (S)-2-Aceto-2-hydroxybutanoate. Pyruvate + 2-Oxobutanoate <=> (S)-2-Aceto-2-hydroxybutanoate + CO2 (R08648, EC 2.2.1.6). Catalysed by acetolactate synthase I/II/III large subunit: ilvB; acetolactate synthase I/III small subunit: ilvH.
(7) (S)-2-Aceto-2-hydroxybutanoate <=> (R)-3-Hydroxy-3-methyl-2-oxopentanoate (R05069, EC 1.1.1.86). Catalysed by ketol-acid reductoisomerase: ilvC.
(8) (R)-3-Hydroxy-3-methyl-2-oxopentanoate <=> (R)-2,3-Dihydroxy-3-methylpentanoate. (R)-2,3-Dihydroxy-3-methylpentanoate + NADP+ <=> (R)-3-Hydroxy-3-methyl-2-oxopentanoate + NADPH + H+ (R05068, EC 1.1.1.86). Catalysed by ketol-acid reductoisomerase: ilvC.
(9) (R)-2,3-Dihydroxy-3-methylpentanoate => (S)-3-Methyl-2-oxopentanoic acid. (R)-2,3-Dihydroxy-3-methylpentanoate <=> (S)-3-Methyl-2-oxopentanoic acid + H2O (R05070, EC 4.2.1.9). Catalysed by dihydroxy-acid dehydratase: ilvD.
(10) (S)-3-Methyl-2-oxopentanoic acid => L-Isoleucine. L-Isoleucine + 2-Oxoglutarate <=> (S)-3-Methyl-2-oxopentanoic acid + L-Glutamate (R02199, EC 2.6.1.42). Catalysed by branched-chain amino acid aminotransferase: ilvE.

[Leucine biosynthesis, 2-oxoisovalerate => 2-oxoisocaproate (module M00432, complete in this genome)]
(1) 3-Methyl-2-oxobutanoic acid + Acetyl-CoA => alpha-Isopropylmalate. alpha-Isopropylmalate + CoA <=> Acetyl-CoA + 3-Methyl-2-oxobutanoic acid + H2O (R01213, EC 2.3.3.13). Catalysed by 2-isopropylmalate synthase: leuA (AGREI_1761).
(2) alpha-Isopropylmalate <=> (2R,3S)-3-Isopropylmalate. alpha-Isopropylmalate <=> 2-Isopropylmaleate + H2O (R03968, EC 4.2.1.33). Catalysed by 3-isopropylmalate/(R)-2-methylmalate dehydratase large subunit: leuC (AGREI_0939); 3-isopropylmalate/(R)-2-methylmalate dehydratase small subunit: leuD (AGREI_0940). Then: (2R,3S)-3-Isopropylmalate <=> 2-Isopropylmaleate + H2O (R04001, EC 4.2.1.33). Catalysed by 3-isopropylmalate/(R)-2-methylmalate dehydratase large subunit: leuC; 3-isopropylmalate/(R)-2-methylmalate dehydratase small subunit: leuD.
(3) (2R,3S)-3-Isopropylmalate => 4-Methyl-2-oxopentanoate. (2R,3S)-3-Isopropylmalate + NAD+ <=> (2S)-2-Isopropyl-3-oxosuccinate + NADH + H+ (R04426, EC 1.1.1.85). Catalysed by 3-isopropylmalate dehydrogenase: leuB (AGREI_0911). Then: 4-Methyl-2-oxopentanoate + CO2 <=> (2S)-2-Isopropyl-3-oxosuccinate (R01652). Non-enzymatic.

[Isoleucine biosynthesis, pyruvate => 2-oxobutanoate (module M00535, partly present)]
(1) Pyruvate => (R)-2-Methylmalate. Reaction R07399. No gene is listed for this step.
(2) (R)-2-Methylmalate => 2-Methylmaleate. (R)-2-Methylmalate <=> 2-Methylmaleate + H2O (R03896, EC 4.2.1.35). Catalysed by 3-isopropylmalate/(R)-2-methylmalate dehydratase large subunit: leuC; 3-isopropylmalate/(R)-2-methylmalate dehydratase small subunit: leuD.
(3) 2-Methylmaleate => D-erythro-3-Methylmalate. 2-Methylmaleate + H2O <=> D-erythro-3-Methylmalate (R03898, EC 4.2.1.35). Catalysed by 3-isopropylmalate/(R)-2-methylmalate dehydratase large subunit: leuC; 3-isopropylmalate/(R)-2-methylmalate dehydratase small subunit: leuD.
(4) D-erythro-3-Methylmalate => 2-Oxobutanoate. 2-Oxobutanoate + CO2 + NADH + H+ <=> D-erythro-3-Methylmalate + NAD+ (R00994, EC 1.1.1.85). Catalysed by 3-isopropylmalate dehydrogenase: leuB.

[Further reactions]
* L-Threonine => 2-Oxobutanoate. L-Threonine <=> 2-Oxobutanoate + Ammonia (R00996, EC 4.3.1.19). Catalysed by threonine dehydratase: tdcB (AGREI_2086).
* L-Leucine <=> 4-Methyl-2-oxopentanoate. L-Leucine + 2-Oxoglutarate <=> 4-Methyl-2-oxopentanoate + L-Glutamate (R01090, EC 2.6.1.42). Catalysed by branched-chain amino acid aminotransferase: ilvE.

[Modules complete in this genome]
* Valine/isoleucine biosynthesis, pyruvate => valine / 2-oxobutanoate => isoleucine (M00019)
* Isoleucine biosynthesis, threonine => 2-oxobutanoate => isoleucine (M00570)
* Leucine biosynthesis, 2-oxoisovalerate => 2-oxoisocaproate (M00432)
